Non-phosphorylated Entner-Doudoroff pathway in Pseudorhodobacter turbinis S12M18

Genome GCF_005234135.1 (Alphaproteobacteria); 5 of 11 orthologous groups present.

- Gld, Glucose 1-dehydrogenase (COG2303; EC 1.1.5.9): EOK75_RS02310 (WP_137192395.1, 538 aa), EOK75_RS06135 (WP_137193061.1, 532 aa), EOK75_RS10955 (WP_137193984.1, 529 aa), EOK75_RS12600 (WP_137194438.1, 548 aa)
- GntK, Gluconate kinase (COG3265; EC 2.7.1.12): EOK75_RS07730 (WP_137193361.1, 169 aa)
- GntF, Gluconate kinase (COG1070; EC 2.7.1.12): EOK75_RS01445 (WP_137192266.1, 487 aa), EOK75_RS15700 (WP_137195825.1, 488 aa)
- Gad, Gluconate dehydratase (COG4948; EC 4.2.1.39): EOK75_RS01880 (WP_137192336.1, 377 aa)
- GckA, Glycerate 2-kinase (COG2379; EC 2.7.1.165): EOK75_RS09005 (WP_137193630.1, 415 aa)
Not found in this genome: Gdh (COG1063), Gnl (COG3386), CutA (COG1529), CutB (COG1319), CutC (COG2080), GarK (COG1929)
